A KEGG organism pathway
Organism: Aeromonas jandaei (Prokaryotes > Bacteria > other Gammaproteobacteria > Aeromonas)
The steps and any description are KEGG's general ones. This genome's genes are matched to them by orthology.
Only part of this genome's gene assignments is listed here.

[Reaction sequence 1 (genes listed for only part of it)]
Step 1: D-Glucose 1-phosphate => UDP-glucose. UTP + D-Glucose 1-phosphate <=> Diphosphate + UDP-glucose (R00289, EC 2.7.7.9). Catalysed by UTP--glucose-1-phosphate uridylyltransferase: galU (I6H43_06915).
Step 2: UDP-glucose => Amylose. Reaction R00292.
Step 3: From the substrate of step 1: D-Glucose 1-phosphate => ADP-glucose. ATP + D-Glucose 1-phosphate <=> Diphosphate + ADP-glucose (R00948, EC 2.7.7.27). Catalysed by glucose-1-phosphate adenylyltransferase: glgC (I6H43_02780), glgC (I6H43_08085), glgC (I6H43_20105).
Step 4: ADP-glucose => Amylose. ADP-glucose + Amylose <=> ADP + Amylose (R02421, EC 2.4.1.21). Catalysed by starch synthase: glgA (I6H43_08090).
Step 5: Amylose <=> Starch (R02110, EC 2.4.1.18). Catalysed by 1,4-alpha-glucan branching enzyme: glgB (I6H43_14160).

[Reaction sequence 2]
Step 1: Starch => D-Glucose 1-phosphate. Starch + Orthophosphate <=> Amylose + D-Glucose 1-phosphate (R02111, EC 2.4.1.1). Catalysed by glycogen phosphorylase: I6H43_01445; 4-alpha-glucanotransferase: malQ (I6H43_14165); pullulanase: pulA (I6H43_07860).
Step 2: D-Glucose 1-phosphate <=> D-Glucose 6-phosphate (R08639, EC 5.4.2.2). Catalysed by phosphoglucomutase: I6H43_03345.

[Further reactions]
Starch => Maltodextrin. Starch + n H2O <=> (n+1) Maltodextrin (R11261, EC 3.2.1.68). Catalysed by isoamylase: glgX (I6H43_01125), glgX (I6H43_14155).
D-Glucose 1-phosphate => CDP-glucose. CTP + D-Glucose 1-phosphate <=> Diphosphate + CDP-glucose (R00956, EC 2.7.7.33). Catalysed by glucose-1-phosphate cytidylyltransferase: rfbF (I6H43_02470).
D-Glucose => D-Glucose 6-phosphate. ATP + D-Glucose <=> ADP + D-Glucose 6-phosphate (R00299, EC 2.7.1.2). Catalysed by glucokinase: glk (I6H43_16800).
D-Glucose 6-phosphate <=> D-Fructose 6-phosphate (R00771, EC 5.3.1.9). Catalysed by glucose-6-phosphate isomerase: pgi (I6H43_09175).
alpha,alpha'-Trehalose 6-phosphate => D-Glucose + D-Glucose 6-phosphate. H2O + alpha,alpha'-Trehalose 6-phosphate <=> D-Glucose + D-Glucose 6-phosphate (R00837, EC 3.2.1.93). Catalysed by trehalose-6-phosphate hydrolase: treC (I6H43_13125).
alpha,alpha-Trehalose => alpha,alpha'-Trehalose 6-phosphate. alpha,alpha-Trehalose + Protein N(pi)-phospho-L-histidine <=> alpha,alpha'-Trehalose 6-phosphate + Protein histidine (R02780, EC 2.7.1.201). Catalysed by sugar PTS system EIIA component: crr (I6H43_04285); trehalose PTS system EIIBC or EIIBCA component: treB (I6H43_13120).
6-Phospho-beta-D-glucosyl-(1,4)-D-glucose => D-Glucose 6-phosphate + D-Glucose. 6-Phospho-beta-D-glucosyl-(1,4)-D-glucose + H2O <=> D-Glucose + D-Glucose 6-phosphate (R00839, EC 3.2.1.86). Catalysed by 6-phospho-beta-glucosidase: I6H43_01480.
Starch <=> Dextrin + Maltose (R02112, EC 3.2.1.1, 3.2.1.133). Catalysed by alpha-amylase: I6H43_00575, I6H43_05010; cyclomaltodextrinase / maltogenic alpha-amylase / neopullulanase: I6H43_13240.
Maltose => D-Glucose. Maltose + H2O <=> 2 D-Glucose (R00028, EC 3.2.1.20). Catalysed by alpha-glucosidase: malZ (I6H43_11335).
Maltose => Maltose 6'-phosphate. Protein N(pi)-phospho-L-histidine + Maltose <=> Protein histidine + Maltose 6'-phosphate (R04111, EC 2.7.1.208). Catalysed by sugar PTS system EIIA component: crr; maltose/glucose PTS system EIICB component: I6H43_17190.
Maltose => D-Glucose + Amylose. Amylose + n D-Glucose <=> n Maltose (R05196, EC 2.4.1.25). Catalysed by 4-alpha-glucanotransferase: malQ.
Cyclomaltodextrin => Maltodextrin. Cyclomaltodextrin + H2O <=> Maltodextrin (R03122, EC 3.2.1.54). Catalysed by cyclomaltodextrinase / maltogenic alpha-amylase / neopullulanase: I6H43_13240.
Maltodextrin => Maltose. Maltodextrin + H2O <=> Maltose (R11262, EC 3.2.1.1, 3.2.1.133). Catalysed by alpha-amylase: I6H43_00575, I6H43_05010; cyclomaltodextrinase / maltogenic alpha-amylase / neopullulanase: I6H43_13240.
Sucrose => D-Glucose + D-Fructose. Sucrose + H2O <=> D-Fructose + D-Glucose (R00801, EC 3.2.1.20). Catalysed by alpha-glucosidase: malZ.
D-Fructose => D-Fructose 6-phosphate. ATP + D-Fructose <=> ADP + D-Fructose 6-phosphate (R00760, EC 2.7.1.4). Catalysed by fructokinase: I6H43_14825.

Name of this pathway: Starch and sucrose metabolism - Aeromonas jandaei
KEGG pathway ajd00500
Class: Metabolism > Carbohydrate metabolism

[Modules complete in this genome]
Glycogen degradation, glycogen => glucose-6P (M00855)
Glycogen biosynthesis, glucose-1P => glycogen/starch (M00854)
